# Aminoacyl-tRNA biosynthesis - Sulfurimonas diazotrophicus
KEGG pathway sdiz00970
Organism: Sulfurimonas diazotrophicus (Prokaryotes > Bacteria > Campylobacterota > Sulfurimonas)
Derived from the reference map by orthology, which does not show that the pathway is active here.
Only part of this genome's gene assignments is listed here.
Class: Genetic Information Processing > Translation

Reactions
- L-Tyrosine => L-Tyrosyl-tRNA(Tyr). ATP + L-Tyrosine + tRNA(Tyr) <=> AMP + Diphosphate + L-Tyrosyl-tRNA(Tyr) (R02918, EC 6.1.1.1). Catalysed by tyrosyl-tRNA synthetase: tyrS (WCY31_10255).
- L-Alanine => L-Alanyl-tRNA. ATP + L-Alanine + tRNA(Ala) <=> AMP + Diphosphate + L-Alanyl-tRNA (R03038, EC 6.1.1.7). Catalysed by alanyl-tRNA synthetase: alaS (WCY31_02075).
- L-Arginine => L-Arginyl-tRNA(Arg). ATP + L-Arginine + tRNA(Arg) <=> AMP + Diphosphate + L-Arginyl-tRNA(Arg) (R03646, EC 6.1.1.19). Catalysed by arginyl-tRNA synthetase: argS (WCY31_11445).
- L-Asparaginyl-tRNA(Asn) => L-Aspartyl-tRNA(Asn). L-Asparaginyl-tRNA(Asn) + L-Glutamate + Orthophosphate + ADP <=> L-Aspartyl-tRNA(Asn) + L-Glutamine + ATP + H2O (R04212, EC 6.3.5.6). Catalysed by aspartyl-tRNA(Asn)/glutamyl-tRNA(Gln) amidotransferase subunit A: gatA (WCY31_08710); aspartyl-tRNA(Asn)/glutamyl-tRNA(Gln) amidotransferase subunit B: gatB (WCY31_04435); aspartyl-tRNA(Asn)/glutamyl-tRNA(Gln) amidotransferase subunit C: gatC (WCY31_06785).
- L-Cysteine => L-Cysteinyl-tRNA(Cys). ATP + L-Cysteine + tRNA(Cys) <=> AMP + Diphosphate + L-Cysteinyl-tRNA(Cys) (R03650, EC 6.1.1.16). Catalysed by cysteinyl-tRNA synthetase: cysS (WCY31_04245).
- Glutaminyl-tRNA => L-Glutamyl-tRNA(Gln). Glutaminyl-tRNA + L-Glutamate + Orthophosphate + ADP <=> L-Glutamyl-tRNA(Gln) + L-Glutamine + ATP + H2O (R03905, EC 6.3.5.7). Catalysed by aspartyl-tRNA(Asn)/glutamyl-tRNA(Gln) amidotransferase subunit A: gatA; aspartyl-tRNA(Asn)/glutamyl-tRNA(Gln) amidotransferase subunit B: gatB; aspartyl-tRNA(Asn)/glutamyl-tRNA(Gln) amidotransferase subunit C: gatC.
- Glycine => Glycyl-tRNA(Gly). ATP + Glycine + tRNA(Gly) <=> AMP + Diphosphate + Glycyl-tRNA(Gly) (R03654, EC 6.1.1.14). Catalysed by glycyl-tRNA synthetase alpha chain: glyQ (WCY31_02890); glycyl-tRNA synthetase beta chain: glyS (WCY31_06705).
- L-Histidine => L-Histidyl-tRNA(His). ATP + L-Histidine + tRNA(His) <=> AMP + Diphosphate + L-Histidyl-tRNA(His) (R03655, EC 6.1.1.21). Catalysed by histidyl-tRNA synthetase: hisS (WCY31_05015).
- L-Isoleucine => L-Isoleucyl-tRNA(Ile). ATP + L-Isoleucine + tRNA(Ile) <=> AMP + Diphosphate + L-Isoleucyl-tRNA(Ile) (R03656, EC 6.1.1.5). Catalysed by isoleucyl-tRNA synthetase: ileS (WCY31_08720).
- L-Leucine => L-Leucyl-tRNA. ATP + L-Leucine + tRNA(Leu) <=> AMP + Diphosphate + L-Leucyl-tRNA (R03657, EC 6.1.1.4). Catalysed by leucyl-tRNA synthetase: leuS (WCY31_02525).
- L-Lysine => L-Lysyl-tRNA. ATP + L-Lysine + tRNA(Lys) <=> AMP + Diphosphate + L-Lysyl-tRNA (R03658, EC 6.1.1.6). Catalysed by lysyl-tRNA synthetase, class II: lysS (WCY31_06815).
- L-Methionine => L-Methionyl-tRNA. ATP + L-Methionine + tRNA(Met) <=> AMP + Diphosphate + L-Methionyl-tRNA (R03659, EC 6.1.1.10). Catalysed by methionyl-tRNA synthetase: metG (WCY31_06440).
- L-Phenylalanine => L-Phenylalanyl-tRNA(Phe). ATP + L-Phenylalanine + tRNA(Phe) <=> AMP + Diphosphate + L-Phenylalanyl-tRNA(Phe) (R03660, EC 6.1.1.20). Catalysed by phenylalanyl-tRNA synthetase alpha chain: pheS (WCY31_04645); phenylalanyl-tRNA synthetase beta chain: pheT (WCY31_04650).
- L-Serine => L-Seryl-tRNA(Ser). ATP + L-Serine + tRNA(Ser) <=> AMP + Diphosphate + L-Seryl-tRNA(Ser) (R03662, EC 6.1.1.11). Catalysed by seryl-tRNA synthetase: serS (WCY31_10065).
- L-Threonine => L-Threonyl-tRNA(Thr). ATP + L-Threonine + tRNA(Thr) <=> AMP + Diphosphate + L-Threonyl-tRNA(Thr) (R03663, EC 6.1.1.3). Catalysed by threonyl-tRNA synthetase: thrS (WCY31_01800).
- L-Tryptophan => L-Tryptophanyl-tRNA(Trp). ATP + L-Tryptophan + tRNA(Trp) <=> AMP + Diphosphate + L-Tryptophanyl-tRNA(Trp) (R03664, EC 6.1.1.2). Catalysed by tryptophanyl-tRNA synthetase: trpS (WCY31_03090).
- L-Aspartate => L-Aspartyl-tRNA(Asp). tRNA(Asp) + L-Aspartate + ATP <=> L-Aspartyl-tRNA(Asp) + Diphosphate + AMP (R05577, EC 6.1.1.12). Catalysed by aspartyl-tRNA synthetase: aspS (WCY31_06305).
- L-Glutamate => L-Glutamyl-tRNA(Glu). tRNA(Glu) + L-Glutamate + ATP <=> L-Glutamyl-tRNA(Glu) + Diphosphate + AMP (R05578, EC 6.1.1.17). Catalysed by glutamyl-tRNA synthetase: gltX (WCY31_06475), gltX (WCY31_12240).
- L-Serine => L-Seryl-tRNA(Sec). ATP + L-Serine + tRNA(Sec) <=> AMP + Diphosphate + L-Seryl-tRNA(Sec) (R08218, EC 6.1.1.11). Catalysed by seryl-tRNA synthetase: serS.

Other genes on the map
- WCY31_12040: tRNA-Cys [K14222]
- WCY31_02175: tRNA-Phe [K14231]
